# Base excision repair - Brettanomyces bruxellensis
KEGG pathway bbrx03410
Organism: Brettanomyces bruxellensis (Eukaryotes > Fungi > Ascomycetes > Pichiomycetes)
The steps and any description are KEGG's general ones. This genome's genes are matched to them by orthology.
Class: Genetic Information Processing > Replication and repair

[Genes]
  BRETT_002946: uncharacterized protein [K03660; EC 3.2.2.-, 4.2.99.18]
  BRETT_000653: uncharacterized protein [K10773; EC 3.2.2.-, 4.2.99.18]
  BRETT_004995: uncharacterized protein [K03648; EC 3.2.2.27]
  BRETT_005211: uncharacterized protein [K10771; EC 3.1.11.2]
  BRETT_004925: uncharacterized protein [K10862; EC 3.1.4.-]
  BRETT_003279: uncharacterized protein [K03512; EC 2.7.7.7, 4.2.99.-]
  BRETT_001430: uncharacterized protein [K02332; EC 2.7.7.7]
  POL3 (BRETT_002720): DNA-directed DNA polymerase delta [K02327; EC 2.7.7.7]
  BRETT_004939: uncharacterized protein [K02328]
  BRETT_005331: uncharacterized protein [K03504]
  BRETT_002396: uncharacterized protein [K02324; EC 2.7.7.7]
  BRETT_001595: uncharacterized protein [K02325; EC 2.7.7.7]
  BRETT_004906: uncharacterized protein [K02326; EC 2.7.7.7]
  BRETT_004573: uncharacterized protein [K03506; EC 2.7.7.7]
  BRETT_005265: uncharacterized protein [K04802]
  BRETT_004886: uncharacterized protein [K10754]
  RFC4 (BRETT_000806): replication factor C subunit 4 [K10755]
  BRETT_004574: uncharacterized protein [K10755]
  BRETT_005161: uncharacterized protein [K10756]
  RFC3 (BRETT_000792): Subunit of heteropentameric Replication factor C (RF-C) [K10756]
  FEN1 (BRETT_002545): Elongation of fatty acids protein 2 [K04799; EC 3.1.-.-]
  BRETT_004504: uncharacterized protein [K10747; EC 6.5.1.1, 6.5.1.6, 6.5.1.7]
  BRETT_002054: uncharacterized protein [K01247; EC 3.2.2.21]
